Organism: Planoprotostelium fungivorum. Proteins placed by automatic annotation (unreviewed entries).

Sub-pathway: L-glutamate 5-semialdehyde from L-glutamate
Step 2 of 2: glutamate-5-semialdehyde dehydrogenase (EC 1.2.1.41); glutamate 5-kinase (EC 2.7.2.11). Genes: PROFUN_13760 (A0A2P6N334)
  L-glutamate 5-semialdehyde + phosphate + NADP(+) = L-glutamyl 5-phosphate + NADPH + H(+) [RHEA:19541]
  L-glutamate + ATP = L-glutamyl 5-phosphate + ADP [RHEA:14877]

Sub-pathway: L-glutamate 5-semialdehyde from L-ornithine
Step 1 of 1: ornithine aminotransferase (EC 2.6.1.13). Genes: PROFUN_10414 (A0A2P6NE50)
  a 2-oxocarboxylate + L-ornithine = L-glutamate 5-semialdehyde + an L-alpha-amino acid [RHEA:13877]

Pathway: L-proline biosynthesis (amino-acid biosynthesis) in Planoprotostelium fungivorum.
